Pvrig
Organism: Rattus norvegicus

Receptors in cell-cell communication lists:
- Nectin2: listed by ConnectomeDB2025; inferred from the human pair; PMID 30659054